Organism: Desulfoscipio gibsoniae DSM 7213, genome GCF_000233715.2 (Clostridia); 3 of 6 orthologous groups of one pathway present.

- RnfB, Na+-translocating ferredoxin:NAD+ oxidoreductase RNF, RnfB subunit (COG2878; EC 7.2.1.2): DESGI_RS02330 (WP_015617903.1, 277 aa), DESGI_RS04450 (WP_006521135.1, 436 aa)
  2 reduced [2Fe-2S]-[ferredoxin] + Na(+)(in) + NAD(+) + H(+) = 2 oxidized [2Fe-2S]-[ferredoxin] + Na(+)(out) + NADH
- RnfC, Na+-translocating ferredoxin:NAD+ oxidoreductase  RNF, RnfC subunit (COG4656; EC 7.2.1.2): DESGI_RS09725 (WP_006521911.1, 318 aa)
  2 reduced [2Fe-2S]-[ferredoxin] + Na(+)(in) + NAD(+) + H(+) = 2 oxidized [2Fe-2S]-[ferredoxin] + Na(+)(out) + NADH
- RnfG, Na+-translocating ferredoxin:NAD+ oxidoreductase RNF, RnfG subunit (COG4659; EC 7.2.1.2): DESGI_RS22795 (WP_006522924.1, 533 aa)
  2 reduced [2Fe-2S]-[ferredoxin] + Na(+)(in) + NAD(+) + H(+) = 2 oxidized [2Fe-2S]-[ferredoxin] + Na(+)(out) + NADH
Not found in this genome: RnfA (COG4657), RnfD (COG4658), RnfE (COG4660)

Pathway or system: Na+-translocating Fd:NADH oxidoreductase.
